# Histidine metabolism - Diaphorobacter nitroreducens
KEGG pathway dpy00340
Organism: Diaphorobacter nitroreducens (Prokaryotes > Bacteria > Betaproteobacteria > Diaphorobacter)
Projected from a reference pathway through KEGG orthologs, so not all of it need apply to this organism.
Class: Metabolism > Amino acid metabolism

Histidine biosynthesis, PRPP => histidine (module M00026, complete in this genome)
Step 1: 5-Phospho-alpha-D-ribose 1-diphosphate <=> 1-(5-Phospho-D-ribosyl)-ATP. 1-(5-Phospho-D-ribosyl)-ATP + Diphosphate <=> ATP + 5-Phospho-alpha-D-ribose 1-diphosphate (R01071, EC 2.4.2.17). Catalysed by ATP phosphoribosyltransferase: BA022_11100; ATP phosphoribosyltransferase regulatory subunit: BA022_09305.
Step 2: 1-(5-Phospho-D-ribosyl)-ATP => Phosphoribosyl-AMP. 1-(5-Phospho-D-ribosyl)-ATP + H2O <=> Phosphoribosyl-AMP + Diphosphate (R04035, EC 3.6.1.31). Catalysed by phosphoribosyl-ATP pyrophosphohydrolase: BA022_11030.
Step 3: Phosphoribosyl-AMP => 5-(5-Phospho-D-ribosylaminoformimino)-1-(5-phosphoribosyl)-imidazole-4-carboxamide. Phosphoribosyl-AMP + H2O <=> 5-(5-Phospho-D-ribosylaminoformimino)-1-(5-phosphoribosyl)-imidazole-4-carboxamide (R04037, EC 3.5.4.19). Catalysed by phosphoribosyl-AMP cyclohydrolase: hisI (BA022_11035).
Step 4: 5-(5-Phospho-D-ribosylaminoformimino)-1-(5-phosphoribosyl)-imidazole-4-carboxamide <=> N-(5'-Phospho-D-1'-ribulosylformimino)-5-amino-1-(5''-phospho-D-ribosyl)-4-imidazolecarboxamide (R04640, EC 5.3.1.16). Catalysed by phosphoribosylformimino-5-aminoimidazole carboxamide ribotide isomerase: BA022_11070.
Step 5: N-(5'-Phospho-D-1'-ribulosylformimino)-5-amino-1-(5''-phospho-D-ribosyl)-4-imidazolecarboxamide => D-erythro-1-(Imidazol-4-yl)glycerol 3-phosphate. N-(5'-Phospho-D-1'-ribulosylformimino)-5-amino-1-(5''-phospho-D-ribosyl)-4-imidazolecarboxamide + L-Glutamine <=> D-erythro-1-(Imidazol-4-yl)glycerol 3-phosphate + 1-(5'-Phosphoribosyl)-5-amino-4-imidazolecarboxamide + L-Glutamate (R04558, EC 4.3.2.10). Catalysed by imidazole glycerol-phosphate synthase subunit HisF: BA022_11040; imidazole glycerol-phosphate synthase subunit HisH: BA022_11075.
Step 6: D-erythro-1-(Imidazol-4-yl)glycerol 3-phosphate => 3-(Imidazol-4-yl)-2-oxopropyl phosphate. D-erythro-1-(Imidazol-4-yl)glycerol 3-phosphate <=> 3-(Imidazol-4-yl)-2-oxopropyl phosphate + H2O (R03457, EC 4.2.1.19). Catalysed by imidazoleglycerol-phosphate dehydratase: BA022_11080.
Step 7: 3-(Imidazol-4-yl)-2-oxopropyl phosphate <=> L-Histidinol phosphate. L-Histidinol phosphate + 2-Oxoglutarate <=> 3-(Imidazol-4-yl)-2-oxopropyl phosphate + L-Glutamate (R03243, EC 2.6.1.9). Catalysed by histidinol-phosphate aminotransferase: BA022_01070, BA022_11085.
Step 8: L-Histidinol phosphate => L-Histidinol. Reaction R03013. No gene is listed for this step.
Step 9: L-Histidinol => L-Histidinal. L-Histidinol + NAD+ <=> L-Histidinal + NADH + H+ (R03012, EC 1.1.1.23). Catalysed by histidinol dehydrogenase: BA022_11095.
Step 10: L-Histidinal => L-Histidine. L-Histidinal + H2O + NAD+ <=> L-Histidine + NADH + H+ (R01163, EC 1.1.1.23). Catalysed by histidinol dehydrogenase: BA022_11095.

Further reactions
* N-Formyl-L-glutamate => L-Glutamate. N-Formyl-L-glutamate + H2O <=> Formate + L-Glutamate (R00525, EC 3.5.1.68). Catalysed by N-formylglutamate deformylase: BA022_03030.
* L-Histidine => Hercynine. L-Histidine + 3 S-Adenosyl-L-methionine + H+ <=> Hercynine + 3 S-Adenosyl-L-homocysteine (R01169, EC 2.1.1.44). Catalysed by L-histidine Nalpha-methyltransferase: BA022_06180.
* Imidazole-4-acetaldehyde => Imidazole-4-acetate. Imidazole-4-acetaldehyde + NAD+ + H2O <=> Imidazole-4-acetate + NADH + H+ (R04065, EC 1.2.1.3). Catalysed by aldehyde dehydrogenase (NAD+): BA022_03405.

Compounds on the reference map, across all species
L-Glutamate; 2-Oxoglutarate; L-Aspartate; 5-Phospho-alpha-D-ribose 1-diphosphate; L-Histidine; Carnosine; Histamine; N-Formimino-L-glutamate; Urocanate; L-Histidinol; N-Formyl-L-aspartate; N-Formyl-L-glutamate; L-Histidinol phosphate; N(pi)-Methyl-L-histidine; beta-Alanyl-N(pi)-methyl-L-histidine; 3-(Imidazol-4-yl)-2-oxopropyl phosphate; L-Histidinal; 1-(5-Phospho-D-ribosyl)-ATP; Phosphoribosyl-AMP; Imidazole-4-acetate; Imidazol-5-yl-pyruvate; N-Formimino-L-aspartate; 4-Imidazolone-5-propanoate; 1-(5-Phosphoribosyl)imidazole-4-acetate; D-erythro-1-(Imidazol-4-yl)glycerol 3-phosphate; 1-(5'-Phosphoribosyl)-5-amino-4-imidazolecarboxamide; 5-(5-Phospho-D-ribosylaminoformimino)-1-(5-phosphoribosyl)-imidazole-4-carboxamide; N-(5'-Phospho-D-1'-ribulosylformimino)-5-amino-1-(5''-phospho-D-ribosyl)-4-imidazolecarboxamide; N-Methylhistamine; Imidazole-4-acetaldehyde; (1-Ribosylimidazole)-4-acetate; 4-Imidazolone-5-acetate; 4-(beta-Acetylaminoethyl)imidazole; Hydantoin-5-propionate; Imidazole lactate; Ergothioneine; Thiourocanic acid; 4-Oxoglutaramate; Hercynine; Methylimidazole acetaldehyde; Methylimidazoleacetic acid; N-Carbamyl-L-glutamate; Isoglutamine; Formylisoglutamine; Dihydrourocanate; S-(Hercyn-2-yl)-L-cysteine S-oxide; gamma-L-Glutamyl-S-(hercyn-2-yl)-L-cysteine S-oxide

Modules complete in this genome
* Histidine biosynthesis, PRPP => histidine (M00026)

Related pathways
* Pentose phosphate pathway; Purine metabolism; Alanine, aspartate and glutamate metabolism
